L-leucine biosynthesis in Sphaerotilus mobilis

Class: Amino-acid biosynthesis. Proteins placed by automatic annotation (unreviewed entries).

Sub-pathway: L-leucine from 3-methyl-2-oxobutanoate
Step 1 of 4: 2-isopropylmalate synthase (EC 2.3.3.13). Genes: leuA (EV685_0973, A0A4Q7LUA1), leuA (EV685_0974, A0A4Q7LW47)
  3-methyl-2-oxobutanoate + acetyl-CoA + H2O = (2S)-2-isopropylmalate + CoA + H(+) [RHEA:21524]
Step 2 of 4: 3-isopropylmalate dehydratase (EC 4.2.1.33). Genes: leuC (EV685_0602, A0A4Q7LV50), leuD (EV685_0601, A0A4Q7LVH5)
  (2R,3S)-3-isopropylmalate = (2S)-2-isopropylmalate [RHEA:32287]
Step 3 of 4: 3-isopropylmalate dehydrogenase (EC 1.1.1.85). Genes: leuB (EV685_0600, A0A4Q7LUR9)
  (2R,3S)-3-isopropylmalate + NAD(+) = 4-methyl-2-oxopentanoate + CO2 + NADH [RHEA:32271]
Step 4 of 4: branched-chain-amino-acid transaminase (EC 2.6.1.42). Genes: ilvE (EV685_0371, A0A4Q7LV01)
  L-leucine + 2-oxoglutarate = 4-methyl-2-oxopentanoate + L-glutamate [RHEA:18321]
  L-valine + 2-oxoglutarate = 3-methyl-2-oxobutanoate + L-glutamate [RHEA:24813]
  L-isoleucine + 2-oxoglutarate = (S)-3-methyl-2-oxopentanoate + L-glutamate [RHEA:24801]
